Organism: Eutrema salsugineum
Source: PlantRegMap
Method: promoter motif matches that lie in conserved elements or pass the FunTFBS conservation filter

Targets with a functional binding site (FunTFBS) (30):
Thhalv10000404m.g, Thhalv10026492m.g, Thhalv10018461m.g, Thhalv10007018m.g, Thhalv10021691m.g, Thhalv10026105m.g, Thhalv10013382m.g, Thhalv10006181m.g, Thhalv10022800m.g, Thhalv10011485m.g, Thhalv10016727m.g, Thhalv10016198m.g, Thhalv10004001m.g, Thhalv10024832m.g, Thhalv10008016m.g, Thhalv10006689m.g, Thhalv10009584m.g, Thhalv10025804m.g, Thhalv10019240m.g, Thhalv10022115m.g, Thhalv10018207m.g, Thhalv10019335m.g, Thhalv10013457m.g, Thhalv10018878m.g, Thhalv10020517m.g,
Thhalv10014619m.g, Thhalv10014524m.g, Thhalv10020529m.g, Thhalv10025416m.g, Thhalv10001926m.g

Targets with a motif in a conserved element (261):
Thhalv10028836m.g, Thhalv10025926m.g, Thhalv10010257m.g, Thhalv10009536m.g, Thhalv10008123m.g, Thhalv10021407m.g, Thhalv10014937m.g, Thhalv10006114m.g, Thhalv10013887m.g, Thhalv10025847m.g, Thhalv10000894m.g, Thhalv10017621m.g, Thhalv10000946m.g, Thhalv10004690m.g, Thhalv10023591m.g, Thhalv10021174m.g, Thhalv10014537m.g, Thhalv10010410m.g, Thhalv10006090m.g, Thhalv10007983m.g, Thhalv10011848m.g, Thhalv10013341m.g, Thhalv10007850m.g, Thhalv10008651m.g, Thhalv10014123m.g,
Thhalv10008391m.g, Thhalv10018671m.g, Thhalv10014140m.g, Thhalv10010704m.g, Thhalv10003839m.g, Thhalv10015202m.g, Thhalv10005773m.g, Thhalv10026070m.g, Thhalv10009453m.g, Thhalv10011462m.g, Thhalv10012869m.g, Thhalv10021131m.g, Thhalv10018073m.g, Thhalv10018615m.g, Thhalv10008490m.g, Thhalv10011601m.g, Thhalv10020950m.g, Thhalv10017382m.g, Thhalv10026116m.g, Thhalv10009681m.g, Thhalv10006960m.g, Thhalv10005696m.g, Thhalv10012733m.g, Thhalv10011316m.g, Thhalv10012403m.g,
Thhalv10014990m.g, Thhalv10018657m.g, Thhalv10023053m.g, Thhalv10014072m.g, Thhalv10002461m.g, Thhalv10001651m.g, Thhalv10013874m.g, Thhalv10017261m.g, Thhalv10023431m.g, Thhalv10004551m.g, Thhalv10013974m.g, Thhalv10003396m.g, Thhalv10012581m.g, Thhalv10012351m.g, Thhalv10018614m.g, Thhalv10008974m.g, Thhalv10004061m.g, Thhalv10007613m.g, Thhalv10010861m.g, Thhalv10014489m.g, Thhalv10001011m.g, Thhalv10005971m.g, Thhalv10010144m.g, Thhalv10005254m.g, Thhalv10024503m.g,
Thhalv10011757m.g, Thhalv10009862m.g, Thhalv10018735m.g, Thhalv10007175m.g, Thhalv10016221m.g, Thhalv10018071m.g, Thhalv10001550m.g, Thhalv10005026m.g, Thhalv10010522m.g, Thhalv10008336m.g, Thhalv10009015m.g, Thhalv10019420m.g, Thhalv10004996m.g, Thhalv10024716m.g, Thhalv10018841m.g, Thhalv10020987m.g, Thhalv10011931m.g, Thhalv10019672m.g, Thhalv10024466m.g, Thhalv10022657m.g, Thhalv10006565m.g, Thhalv10018798m.g, Thhalv10019254m.g, Thhalv10005726m.g, Thhalv10013396m.g,
Thhalv10013557m.g, Thhalv10013843m.g, Thhalv10016656m.g, Thhalv10005916m.g, Thhalv10020092m.g, Thhalv10007411m.g, Thhalv10020763m.g, Thhalv10001632m.g, Thhalv10007265m.g, Thhalv10025836m.g, Thhalv10027485m.g, Thhalv10008065m.g, Thhalv10010909m.g, Thhalv10012201m.g, Thhalv10008899m.g, Thhalv10025983m.g, Thhalv10005423m.g, Thhalv10023466m.g, Thhalv10019566m.g, Thhalv10010783m.g, Thhalv10014278m.g, Thhalv10013662m.g, Thhalv10013002m.g, Thhalv10015630m.g, Thhalv10024738m.g,
Thhalv10019905m.g, Thhalv10022190m.g, Thhalv10010659m.g, Thhalv10000118m.g, Thhalv10012431m.g, Thhalv10015916m.g, Thhalv10003730m.g, Thhalv10021582m.g, Thhalv10015363m.g, Thhalv10004386m.g, Thhalv10026144m.g, Thhalv10013053m.g, Thhalv10020431m.g, Thhalv10018514m.g, Thhalv10020573m.g, Thhalv10025154m.g, Thhalv10017493m.g, Thhalv10010287m.g, Thhalv10005798m.g, Thhalv10019320m.g, Thhalv10016170m.g, Thhalv10017913m.g, Thhalv10006636m.g, Thhalv10020695m.g, Thhalv10001087m.g,
Thhalv10019659m.g, Thhalv10019010m.g, Thhalv10006389m.g, Thhalv10000398m.g, Thhalv10001097m.g, Thhalv10016190m.g, Thhalv10017248m.g, Thhalv10016580m.g, Thhalv10006654m.g, Thhalv10010472m.g, Thhalv10025820m.g, Thhalv10022166m.g, Thhalv10023604m.g, Thhalv10008219m.g, Thhalv10027782m.g, Thhalv10015375m.g, Thhalv10021716m.g, Thhalv10001446m.g, Thhalv10011199m.g, Thhalv10012652m.g, Thhalv10026548m.g, Thhalv10024668m.g, Thhalv10006134m.g, Thhalv10017345m.g, Thhalv10012790m.g,
Thhalv10013714m.g, Thhalv10001507m.g, Thhalv10005854m.g, Thhalv10016247m.g, Thhalv10009139m.g, Thhalv10004384m.g, Thhalv10015145m.g, Thhalv10016088m.g, Thhalv10019402m.g, Thhalv10001760m.g, Thhalv10002022m.g, Thhalv10013499m.g, Thhalv10015696m.g, Thhalv10008494m.g, Thhalv10014230m.g, Thhalv10021092m.g, Thhalv10020240m.g, Thhalv10012428m.g, Thhalv10014732m.g, Thhalv10008030m.g, Thhalv10007010m.g, Thhalv10025608m.g, Thhalv10024166m.g, Thhalv10013195m.g, Thhalv10010550m.g,
Thhalv10009046m.g, Thhalv10002635m.g, Thhalv10026515m.g, Thhalv10012890m.g, Thhalv10007252m.g, Thhalv10027422m.g, Thhalv10026445m.g, Thhalv10012127m.g, Thhalv10011944m.g, Thhalv10020747m.g, Thhalv10019122m.g, Thhalv10015947m.g, Thhalv10024430m.g, Thhalv10004584m.g, Thhalv10012499m.g, Thhalv10025098m.g, Thhalv10025780m.g, Thhalv10020137m.g, Thhalv10019345m.g, Thhalv10013285m.g, Thhalv10020997m.g, Thhalv10020306m.g, Thhalv10000916m.g, Thhalv10004735m.g, Thhalv10022631m.g,
Thhalv10017651m.g, Thhalv10015063m.g, Thhalv10017064m.g, Thhalv10016316m.g, Thhalv10020590m.g, Thhalv10001280m.g, Thhalv10024046m.g, Thhalv10016634m.g, Thhalv10000134m.g, Thhalv10015459m.g, Thhalv10006645m.g, Thhalv10012547m.g, Thhalv10004239m.g, Thhalv10023948m.g, Thhalv10008582m.g, Thhalv10016086m.g, Thhalv10006597m.g, Thhalv10005962m.g, Thhalv10003650m.g, Thhalv10011019m.g, Thhalv10027628m.g, Thhalv10008402m.g, Thhalv10015347m.g, Thhalv10014064m.g, Thhalv10008592m.g,
Thhalv10027681m.g, Thhalv10008265m.g, Thhalv10008864m.g, Thhalv10024427m.g, Thhalv10004997m.g, Thhalv10007304m.g, Thhalv10011789m.g, Thhalv10008965m.g, Thhalv10014089m.g, Thhalv10017093m.g, Thhalv10001639m.g

Regulon: Thhalv10004391m.g targets
